(R)-pantothenate biosynthesis in Thyridium curvatum

Class: Cofactor biosynthesis. Proteins placed by automatic annotation (unreviewed entries).

Sub-pathway: (R)-pantoate from 3-methyl-2-oxobutanoate
Step 1 of 2: 3-methyl-2-oxobutanoate hydroxymethyltransferase (EC 2.1.2.11). Genes: E0L32_011460 (A0A507B6R7)
  (6R)-5,10-methylene-5,6,7,8-tetrahydrofolate + 3-methyl-2-oxobutanoate + H2O = 2-dehydropantoate + (6S)-5,6,7,8-tetrahydrofolate [RHEA:11824]

Sub-pathway: (R)-pantothenate from (R)-pantoate and beta-alanine
Step 1 of 1: pantoate--beta-alanine ligase (AMP-forming) (EC 6.3.2.1). Genes: E0L32_001518 (A0A507AW54)
  (R)-pantoate + beta-alanine + ATP = (R)-pantothenate + AMP + diphosphate + H(+) [RHEA:10912]
